Pathway: Pyrimidine metabolism - Methanogenic archaeon ISO4-H5
KEGG pathway marc00240
Organism: Methanogenic archaeon ISO4-H5 (Prokaryotes > Archaea > Thermoplasmatota > unclassified Thermoplasmata)
Projected from a reference pathway through KEGG orthologs, so not all of it need apply to this organism.
Class: Metabolism > Nucleotide metabolism

[De novo pyrimidine biosynthesis, glutamine (+ PRPP) => UMP (module M00051, complete in this genome)]
1) L-Glutamine => Carbamoyl phosphate. 2 ATP + L-Glutamine + HCO3- + H2O <=> 2 ADP + Orthophosphate + L-Glutamate + Carbamoyl phosphate (R00575, EC 6.3.5.5). Catalysed by carbamoyl-phosphate synthase large subunit: AR505_0500, AR505_0503; carbamoyl-phosphate synthase small subunit: AR505_0501, AR505_0504.
2) Carbamoyl phosphate => N-Carbamoyl-L-aspartate. Carbamoyl phosphate + L-Aspartate <=> Orthophosphate + N-Carbamoyl-L-aspartate (R01397, EC 2.1.3.2). Catalysed by aspartate carbamoyltransferase catalytic subunit: AR505_0437; aspartate carbamoyltransferase regulatory subunit: AR505_0436.
3) N-Carbamoyl-L-aspartate <=> (S)-Dihydroorotate. (S)-Dihydroorotate + H2O <=> N-Carbamoyl-L-aspartate (R01993, EC 3.5.2.3). Catalysed by dihydroorotase: AR505_0281.
4) (S)-Dihydroorotate <=> Orotate. (S)-Dihydroorotate + NAD+ <=> Orotate + H+ + NADH (R01869, EC 1.3.1.14). Catalysed by dihydroorotate dehydrogenase electron transfer subunit: AR505_1030; dihydroorotate dehydrogenase (NAD+) catalytic subunit: AR505_1029.
5) Orotate + 5-Phospho-alpha-D-ribose 1-diphosphate <=> Orotidine 5'-phosphate. Orotidine 5'-phosphate + Diphosphate <=> Orotate + 5-Phospho-alpha-D-ribose 1-diphosphate (R01870, EC 2.4.2.10). Catalysed by orotate phosphoribosyltransferase: AR505_1615.
6) Orotidine 5'-phosphate => UMP. Orotidine 5'-phosphate <=> UMP + CO2 (R00965, EC 4.1.1.23). Catalysed by orotidine-5'-phosphate decarboxylase: AR505_0060.

[Pyrimidine deoxyribonucleotide biosynthesis, UDP => dTTP (module M00938, partly present)]
1) UDP => dUDP. dUDP + Thioredoxin disulfide + H2O <=> Thioredoxin + UDP (R02018, EC 1.17.4.1). Catalysed by ribonucleoside-diphosphate reductase alpha chain: AR505_0964.
2) dUDP <=> dUTP. ATP + dUDP <=> ADP + dUTP (R02331, EC 2.7.4.6). Catalysed by nucleoside-diphosphate kinase: AR505_1756.
3) dUTP => dUMP. Reaction R02100. No gene is listed for this step.
4) dUMP => dTMP. 5,10-Methylenetetrahydrofolate + dUMP + NADPH + H+ <=> Tetrahydrofolate + dTMP + NADP+ (R06613, EC 2.1.1.148). Catalysed by thymidylate synthase (FAD): AR505_0076.
5) dTMP => dTDP. ATP + dTMP <=> ADP + dTDP (R02094, EC 2.7.4.9). Catalysed by dTMP kinase: AR505_1102, AR505_1690.
6) dTDP <=> dTTP. ATP + dTDP <=> ADP + dTTP (R02093, EC 2.7.4.6). Catalysed by nucleoside-diphosphate kinase: AR505_1756.

[Deoxyribonucleotide biosynthesis, ADP/GDP/CDP/UDP => dATP/dGTP/dCTP/dUTP (module M00053, partly present)]
1) ADP => dADP. dADP + Thioredoxin disulfide + H2O <=> Thioredoxin + ADP (R02017, EC 1.17.4.1). Catalysed by ribonucleoside-diphosphate reductase alpha chain: AR505_0964.
2) dADP => dATP. ATP + dADP <=> ADP + dATP (R01137, EC 2.7.4.6). Catalysed by nucleoside-diphosphate kinase: AR505_1756.
3) New starting compound: GDP => dGDP. dGDP + Thioredoxin disulfide + H2O <=> GDP + Thioredoxin (R02019, EC 1.17.4.1). Catalysed by ribonucleoside-diphosphate reductase alpha chain: AR505_0964.
4) dGDP => dGTP. ATP + dGDP <=> ADP + dGTP (R01857, EC 2.7.4.6). Catalysed by nucleoside-diphosphate kinase: AR505_1756.
5) New starting compound: CDP => dCDP. dCDP + Thioredoxin disulfide + H2O <=> Thioredoxin + CDP (R02024, EC 1.17.4.1). Catalysed by ribonucleoside-diphosphate reductase alpha chain: AR505_0964.
6) dCDP <=> dCTP. ATP + dCDP <=> ADP + dCTP (R02326, EC 2.7.4.6). Catalysed by nucleoside-diphosphate kinase: AR505_1756.
7) New starting compound: UDP => dUDP. Reaction R02018 (AR505_0964), as in step 1 of module M00938.
8) dUDP <=> dUTP. Reaction R02331 (AR505_1756), as in step 2 of module M00938.

[Pyrimidine ribonucleotide biosynthesis, UMP => UDP/UTP,CDP/CTP (module M00052, partly present)]
1) UMP <=> UDP. ATP + UMP <=> ADP + UDP (R00158, EC 2.7.4.22). Catalysed by uridylate kinase: AR505_0251.
2) UDP <=> UTP. ATP + UDP <=> ADP + UTP (R00156, EC 2.7.4.6). Catalysed by nucleoside-diphosphate kinase: AR505_1756.
3) UTP => CTP. Reaction R00571 or R00573. No gene is listed for this step.
4) CTP <=> CDP. ATP + CDP <=> ADP + CTP (R00570, EC 2.7.4.6). Catalysed by nucleoside-diphosphate kinase: AR505_1756.

[Further reactions]
- UMP => Uridine. UMP + H2O <=> Uridine + Orthophosphate (R00963, EC 3.1.3.5). Catalysed by 5'-nucleotidase / UDP-sugar diphosphatase: AR505_1743.
- UMP => Uracil. UMP + Orthophosphate <=> Uracil + D-Ribose 1,5-bisphosphate (R10838, EC 2.4.2.57). Catalysed by AMP phosphorylase: AR505_0705, AR505_1641.
- dUMP => dUDP. ATP + dUMP <=> ADP + dUDP (R02098, EC 2.7.4.9). Catalysed by dTMP kinase: AR505_1102, AR505_1690.
- dUMP => Deoxyuridine. dUMP + H2O <=> Deoxyuridine + Orthophosphate (R02102, EC 3.1.3.5). Catalysed by 5'-nucleotidase / UDP-sugar diphosphatase: AR505_1743.
- dTMP => Thymidine. dTMP + H2O <=> Thymidine + Orthophosphate (R01569, EC 3.1.3.5). Catalysed by 5'-nucleotidase / UDP-sugar diphosphatase: AR505_1743.
- Cytidine => CMP. ATP + Cytidine <=> ADP + CMP (R00513, EC 2.7.1.213). Catalysed by nucleoside kinase: AR505_1785.
- CMP => Cytidine. CMP + H2O <=> Cytidine + Orthophosphate (R00511, EC 3.1.3.5). Catalysed by 5'-nucleotidase / UDP-sugar diphosphatase: AR505_1743.
- CMP => Cytosine. CMP + Orthophosphate <=> Cytosine + D-Ribose 1,5-bisphosphate (R10837, EC 2.4.2.57). Catalysed by AMP phosphorylase: AR505_0705, AR505_1641.
- dCMP => dUMP. dCMP + H2O <=> dUMP + Ammonia (R01663, EC 3.5.4.12). Catalysed by dCMP deaminase: AR505_1827.
- dCMP => Deoxycytidine. dCMP + H2O <=> Deoxycytidine + Orthophosphate (R01664, EC 3.1.3.5). Catalysed by 5'-nucleotidase / UDP-sugar diphosphatase: AR505_1743.
- 2'-Deoxy-5-hydroxymethylcytidine-5'-diphosphate => 2'-Deoxy-5-hydroxymethylcytidine-5'-triphosphate. 2'-Deoxy-5-hydroxymethylcytidine-5'-diphosphate + ATP <=> 2'-Deoxy-5-hydroxymethylcytidine-5'-triphosphate + ADP (R00139, EC 2.7.4.6). Catalysed by nucleoside-diphosphate kinase: AR505_1756.
- dCTP => dUTP. dCTP + H2O <=> dUTP + Ammonia (R02325, EC 3.5.4.13). Catalysed by dCTP deaminase: AR505_1287.

[Modules complete in this genome]
- De novo pyrimidine biosynthesis, glutamine (+ PRPP) => UMP (M00051)
- Pentose bisphosphate pathway (nucleoside degradation), archaea, nucleoside/NMP => 3-PGA/glycerone phosphate (M00968)
